One subsystem of EMBL GEMs Lactobacillus kimchicus JCM 15530, a genome-scale metabolic model of Lactobacillus kimchicus JCM 15530: 25 reactions and 25 genes.
The model file names no subsystems; reactions are grouped by the subsystem or pathway that their identifiers have in BiGG, VMH, KEGG or MetaCyc, so a group may be only a fragment of its pathway.

reaction | equation | compartment | EC | gene rule | PMID
Phosphoribosylaminoimidazole carboxylase (mutase rxn) | 5-amino-1-(5-phospho-D-ribosyl)imidazole-4-carboxylate <=> 5-phosphoribosyl-5-carboxyaminoimidazole | cytosol | 5.4.99.18 | WP_054660311.1 or WP_056942603.1 | -
Aspartate carbamoyltransferase | L-Aspartate + Carbamoyl phosphate => N-Carbamoyl-L-aspartate + H+ + Phosphate | cytosol | 2.1.3.2 | WP_056941954.1 | -
Dihydroorotase | (S)-Dihydroorotate + H2O <=> N-Carbamoyl-L-aspartate + H+ | cytosol | 3.5.2.3 | WP_056942163.1 | -
CTP synthase (glutamine) | ATP + L-Glutamine + H2O + UTP => ADP + CTP + L-Glutamate + 2 H+ + Phosphate | cytosol | 6.3.4.2 | WP_056943113.1 | -
Dihydoorotic acid dehydrogenase  irreversible | (S)-Dihydroorotate + O2 => Hydrogen peroxide + Orotate | cytosol | 1.3.99.11 | WP_056942172.1 | -
Orotate phosphoribosyltransferase | Orotidine 5'-phosphate + Diphosphate <=> Orotate + 5-Phospho-alpha-D-ribose 1-diphosphate | cytosol | 2.4.2.10 | WP_054659246.1 | -
Glutamine phosphoribosyldiphosphate amidotransferase | L-Glutamine + H2O + 5-Phospho-alpha-D-ribose 1-diphosphate => L-Glutamate + Diphosphate + 5-Phospho-beta-D-ribosylamine | cytosol | 2.4.2.14 | WP_056941564.1 | -
Phosphoribosylglycinamide synthase | ATP + Glycine + 5-Phospho-beta-D-ribosylamine <=> ADP + N1-(5-Phospho-D-ribosyl)glycinamide + H+ + Phosphate | cytosol | 6.3.4.13 | WP_082593098.1 | -
Phosphoribosylglycinamide formyltransferase | 10-Formyltetrahydrofolate + N1-(5-Phospho-D-ribosyl)glycinamide <=> N2-Formyl-N1-(5-phospho-D-ribosyl)glycinamide + H+ + 5,6,7,8-Tetrahydrofolate | cytosol | 2.1.2.2 | WP_054660313.1 | -
Phosphoribosylformylglycinamidine synthase | ATP + N2-Formyl-N1-(5-phospho-D-ribosyl)glycinamide + L-Glutamine + H2O => ADP + 2-(Formamido)-N1-(5-phospho-D-ribosyl)acetamidine + L-Glutamate + H+ + Phosphate | cytosol | 6.3.5.3 | WP_056941562.1 | -
Phosphoribosylaminoimidazole synthase | ATP + 2-(Formamido)-N1-(5-phospho-D-ribosyl)acetamidine => ADP + 5-amino-1-(5-phospho-D-ribosyl)imidazole + 2 H+ + Phosphate | cytosol | 6.3.3.1 | WP_056941565.1 | -
Phosphoribosylaminoimidazole carboxylase | 5-amino-1-(5-phospho-D-ribosyl)imidazole + ATP + Bicarbonate => 5-phosphoribosyl-5-carboxyaminoimidazole + ADP + H+ + Phosphate | cytosol | 6.3.4.18 | WP_056941559.1 or WP_056942603.1 | -
Phosphoribosylaminoimidazolecarboxamide formyltransferase | 10-Formyltetrahydrofolate + 5-Amino-1-(5-Phospho-D-ribosyl)imidazole-4-carboxamide <=> 5-Formamido-1-(5-phospho-D-ribosyl)imidazole-4-carboxamide + 5,6,7,8-Tetrahydrofolate | cytosol | 2.1.2.3 | WP_056941566.1 | -
IMP cyclohydrolase | H2O + IMP <=> 5-Formamido-1-(5-phospho-D-ribosyl)imidazole-4-carboxamide | cytosol | 3.5.4.10 | WP_056941566.1 | -
Orotidine-5'-phosphate decarboxylase | H+ + Orotidine 5'-phosphate => CO2 + UMP | cytosol | 4.1.1.23 | WP_054659244.1 | -
Phosphoribosylaminoimidazolesuccinocarboxamide synthase | 5-amino-1-(5-phospho-D-ribosyl)imidazole-4-carboxylate + L-Aspartate + ATP => (S)-2-[5-Amino-1-(5-phospho-D-ribosyl)imidazole-4-carboxamido]succinate + ADP + H+ + Phosphate | cytosol | 6.3.2.6 | WP_056941560.1 | -
Adenylosuccinate lyase | (S)-2-[5-Amino-1-(5-phospho-D-ribosyl)imidazole-4-carboxamido]succinate <=> 5-Amino-1-(5-Phospho-D-ribosyl)imidazole-4-carboxamide + Fumarate | cytosol | 4.3.2.2 | WP_054661176.1 | -
Adenylsuccinate lyase | N6-(1,2-Dicarboxyethyl)-AMP <=> AMP + Fumarate | cytosol | 4.3.2.2 | WP_054661176.1 | -
Fumarate dependent DHORD | (S)-Dihydroorotate + Fumarate => Orotate + Succinate | cytosol | 1.3.98.1 | WP_056942172.1 | -
Adenylosuccinate synthase | L-Aspartate + GTP + IMP => N6-(1,2-Dicarboxyethyl)-AMP + GDP + 2 H+ + Phosphate | cytosol | 6.3.4.4 | WP_056942735.1 | -
Guanylate kinase  GMPdATP | DATP + GMP <=> DADP + GDP | cytosol | 2.7.4.8 | WP_056941673.1 or WP_056942009.1 | -
GMP reductase | GMP + 2 H+ + NADPH => IMP + NADP+ + Ammonium | cytosol | 1.7.1.7 | WP_056942746.1 | -
IMP dehydrogenase | H2O + IMP + NAD+ => H+ + NADH + Xanthosine 5'-phosphate | cytosol | 1.1.1.205 | WP_056942630.1 or WP_056942825.1 | -
GMP synthase | ATP + Ammonium + Xanthosine 5'-phosphate => AMP + GMP + 2 H+ + Diphosphate | cytosol | 6.3.5.2 | WP_056942710.1 | -
GMP synthase | ATP + L-Glutamine + H2O + Xanthosine 5'-phosphate => AMP + L-Glutamate + GMP + 2 H+ + Diphosphate | cytosol | 6.3.5.2 | WP_056942022.1 or WP_056942710.1 | -

Genes: WP_054661176.1, WP_056942735.1, WP_056941566.1, WP_056941559.1, WP_056942603.1, WP_054660311.1, WP_056941954.1, WP_056943113.1, WP_056942172.1, WP_056942163.1, WP_054660313.1, WP_056941673.1, WP_056942009.1, WP_056941564.1, WP_056942746.1, WP_056942710.1, WP_056942022.1, WP_056942630.1, WP_056942825.1, WP_054659244.1, WP_054659246.1, WP_082593098.1, WP_056941565.1, WP_056941560.1, WP_056941562.1

Subsystem: Purine and Pyrimidine Biosynthesis